Phosphatidylethanolamine biosynthesis in Eimeria tenella

Class: Phospholipid metabolism. Proteins placed by automatic annotation (unreviewed entries).

Other members. Genes: ETH_00038250 (U6L2L7)
